Organism: Musa acuminata
Source: PlantRegMap (part 5 of 5)
Method: promoter scan with the factor's binding motif, no further support

Genes with the motif in their promoter, continued:
GSMUA_Achr8G22050_001, GSMUA_Achr8G22080_001, GSMUA_Achr8G22090_001, GSMUA_Achr8G22130_001, GSMUA_Achr8G22260_001, GSMUA_Achr8G22290_001, GSMUA_Achr8G22300_001, GSMUA_Achr8G22440_001, GSMUA_Achr8G22490_001, GSMUA_Achr8G22510_001, GSMUA_Achr8G22550_001, GSMUA_Achr8G22600_001, GSMUA_Achr8G22640_001, GSMUA_Achr8G22680_001, GSMUA_Achr8G22720_001, GSMUA_Achr8G22770_001, GSMUA_Achr8G22790_001, GSMUA_Achr8G22860_001, GSMUA_Achr8G22890_001, GSMUA_Achr8G22960_001, GSMUA_Achr8G23000_001, GSMUA_Achr8G23100_001, GSMUA_Achr8G23120_001, GSMUA_Achr8G23210_001, GSMUA_Achr8G23340_001,
GSMUA_Achr8G23370_001, GSMUA_Achr8G23380_001, GSMUA_Achr8G23400_001, GSMUA_Achr8G23600_001, GSMUA_Achr8G23640_001, GSMUA_Achr8G23650_001, GSMUA_Achr8G23820_001, GSMUA_Achr8G23840_001, GSMUA_Achr8G24130_001, GSMUA_Achr8G24150_001, GSMUA_Achr8G24160_001, GSMUA_Achr8G24240_001, GSMUA_Achr8G24290_001, GSMUA_Achr8G24410_001, GSMUA_Achr8G24520_001, GSMUA_Achr8G24670_001, GSMUA_Achr8G24700_001, GSMUA_Achr8G24730_001, GSMUA_Achr8G24790_001, GSMUA_Achr8G25030_001, GSMUA_Achr8G25060_001, GSMUA_Achr8G25090_001, GSMUA_Achr8G25130_001, GSMUA_Achr8G25220_001, GSMUA_Achr8G25270_001,
GSMUA_Achr8G25320_001, GSMUA_Achr8G25370_001, GSMUA_Achr8G25400_001, GSMUA_Achr8G25420_001, GSMUA_Achr8G25450_001, GSMUA_Achr8G25460_001, GSMUA_Achr8G25470_001, GSMUA_Achr8G25480_001, GSMUA_Achr8G25520_001, GSMUA_Achr8G25620_001, GSMUA_Achr8G25690_001, GSMUA_Achr8G25730_001, GSMUA_Achr8G25810_001, GSMUA_Achr8G25880_001, GSMUA_Achr8G26040_001, GSMUA_Achr8G26130_001, GSMUA_Achr8G26140_001, GSMUA_Achr8G26260_001, GSMUA_Achr8G26280_001, GSMUA_Achr8G26320_001, GSMUA_Achr8G26370_001, GSMUA_Achr8G26380_001, GSMUA_Achr8G26540_001, GSMUA_Achr8G26590_001, GSMUA_Achr8G26710_001,
GSMUA_Achr8G26820_001, GSMUA_Achr8G26830_001, GSMUA_Achr8G26940_001, GSMUA_Achr8G27000_001, GSMUA_Achr8G27200_001, GSMUA_Achr8G27210_001, GSMUA_Achr8G27270_001, GSMUA_Achr8G27290_001, GSMUA_Achr8G27310_001, GSMUA_Achr8G27350_001, GSMUA_Achr8G27530_001, GSMUA_Achr8G27570_001, GSMUA_Achr8G27620_001, GSMUA_Achr8G27640_001, GSMUA_Achr8G27650_001, GSMUA_Achr8G27680_001, GSMUA_Achr8G27730_001, GSMUA_Achr8G27770_001, GSMUA_Achr8G27800_001, GSMUA_Achr8G27840_001, GSMUA_Achr8G27970_001, GSMUA_Achr8G28010_001, GSMUA_Achr8G28030_001, GSMUA_Achr8G28050_001, GSMUA_Achr8G28220_001,
GSMUA_Achr8G28230_001, GSMUA_Achr8G28232_001, GSMUA_Achr8G28330_001, GSMUA_Achr8G28340_001, GSMUA_Achr8G28480_001, GSMUA_Achr8G28510_001, GSMUA_Achr8G28550_001, GSMUA_Achr8G28640_001, GSMUA_Achr8G28870_001, GSMUA_Achr8G28880_001, GSMUA_Achr8G29190_001, GSMUA_Achr8G29250_001, GSMUA_Achr8G29460_001, GSMUA_Achr8G29500_001, GSMUA_Achr8G29560_001, GSMUA_Achr8G29570_001, GSMUA_Achr8G29620_001, GSMUA_Achr8G29640_001, GSMUA_Achr8G29660_001, GSMUA_Achr8G29720_001, GSMUA_Achr8G29730_001, GSMUA_Achr8G29740_001, GSMUA_Achr8G29780_001, GSMUA_Achr8G29980_001, GSMUA_Achr8G30030_001,
GSMUA_Achr8G30040_001, GSMUA_Achr8G30070_001, GSMUA_Achr8G30090_001, GSMUA_Achr8G30130_001, GSMUA_Achr8G30200_001, GSMUA_Achr8G30210_001, GSMUA_Achr8G30240_001, GSMUA_Achr8G30350_001, GSMUA_Achr8G30380_001, GSMUA_Achr8G30520_001, GSMUA_Achr8G30570_001, GSMUA_Achr8G30580_001, GSMUA_Achr8G30620_001, GSMUA_Achr8G30630_001, GSMUA_Achr8G30650_001, GSMUA_Achr8G30660_001, GSMUA_Achr8G30690_001, GSMUA_Achr8G30720_001, GSMUA_Achr8G30760_001, GSMUA_Achr8G30790_001, GSMUA_Achr8G30850_001, GSMUA_Achr8G30860_001, GSMUA_Achr8G30960_001, GSMUA_Achr8G30980_001, GSMUA_Achr8G31040_001,
GSMUA_Achr8G31050_001, GSMUA_Achr8G31070_001, GSMUA_Achr8G31310_001, GSMUA_Achr8G31320_001, GSMUA_Achr8G31350_001, GSMUA_Achr8G31400_001, GSMUA_Achr8G31510_001, GSMUA_Achr8G31530_001, GSMUA_Achr8G31790_001, GSMUA_Achr8G31810_001, GSMUA_Achr8G31970_001, GSMUA_Achr8G32040_001, GSMUA_Achr8G32050_001, GSMUA_Achr8G32090_001, GSMUA_Achr8G32120_001, GSMUA_Achr8G32210_001, GSMUA_Achr8G32270_001, GSMUA_Achr8G32450_001, GSMUA_Achr8G32530_001, GSMUA_Achr8G32580_001, GSMUA_Achr8G32590_001, GSMUA_Achr8G32620_001, GSMUA_Achr8G32650_001, GSMUA_Achr8G32850_001, GSMUA_Achr8G33100_001,
GSMUA_Achr8G33200_001, GSMUA_Achr8G33210_001, GSMUA_Achr8G33220_001, GSMUA_Achr8G33230_001, GSMUA_Achr8G33260_001, GSMUA_Achr8G33510_001, GSMUA_Achr8G33570_001, GSMUA_Achr8G33590_001, GSMUA_Achr8G33600_001, GSMUA_Achr8G33610_001, GSMUA_Achr8G33700_001, GSMUA_Achr8G33750_001, GSMUA_Achr8G33760_001, GSMUA_Achr8G33780_001, GSMUA_Achr8G33880_001, GSMUA_Achr8G33990_001, GSMUA_Achr8G34170_001, GSMUA_Achr8G34230_001, GSMUA_Achr8G34460_001, GSMUA_Achr8G34530_001, GSMUA_Achr9G00210_001, GSMUA_Achr9G00230_001, GSMUA_Achr9G00390_001, GSMUA_Achr9G00410_001, GSMUA_Achr9G00470_001,
GSMUA_Achr9G00490_001, GSMUA_Achr9G00580_001, GSMUA_Achr9G00590_001, GSMUA_Achr9G00750_001, GSMUA_Achr9G00760_001, GSMUA_Achr9G00820_001, GSMUA_Achr9G00850_001, GSMUA_Achr9G00860_001, GSMUA_Achr9G00870_001, GSMUA_Achr9G00910_001, GSMUA_Achr9G01020_001, GSMUA_Achr9G01050_001, GSMUA_Achr9G01060_001, GSMUA_Achr9G01090_001, GSMUA_Achr9G01160_001, GSMUA_Achr9G01220_001, GSMUA_Achr9G01260_001, GSMUA_Achr9G01360_001, GSMUA_Achr9G01460_001, GSMUA_Achr9G01480_001, GSMUA_Achr9G01500_001, GSMUA_Achr9G01530_001, GSMUA_Achr9G01560_001, GSMUA_Achr9G01670_001, GSMUA_Achr9G01770_001,
GSMUA_Achr9G01870_001, GSMUA_Achr9G01920_001, GSMUA_Achr9G01930_001, GSMUA_Achr9G02000_001, GSMUA_Achr9G02010_001, GSMUA_Achr9G02070_001, GSMUA_Achr9G02140_001, GSMUA_Achr9G02150_001, GSMUA_Achr9G02160_001, GSMUA_Achr9G02170_001, GSMUA_Achr9G02220_001, GSMUA_Achr9G02320_001, GSMUA_Achr9G02550_001, GSMUA_Achr9G02580_001, GSMUA_Achr9G02610_001, GSMUA_Achr9G02710_001, GSMUA_Achr9G02810_001, GSMUA_Achr9G02850_001, GSMUA_Achr9G03090_001, GSMUA_Achr9G03180_001, GSMUA_Achr9G03200_001, GSMUA_Achr9G03210_001, GSMUA_Achr9G03300_001, GSMUA_Achr9G03410_001, GSMUA_Achr9G03510_001,
GSMUA_Achr9G03530_001, GSMUA_Achr9G03630_001, GSMUA_Achr9G03640_001, GSMUA_Achr9G03670_001, GSMUA_Achr9G03680_001, GSMUA_Achr9G03710_001, GSMUA_Achr9G03750_001, GSMUA_Achr9G03780_001, GSMUA_Achr9G03820_001, GSMUA_Achr9G03830_001, GSMUA_Achr9G03920_001, GSMUA_Achr9G03940_001, GSMUA_Achr9G03950_001, GSMUA_Achr9G04030_001, GSMUA_Achr9G04100_001, GSMUA_Achr9G04320_001, GSMUA_Achr9G04330_001, GSMUA_Achr9G04370_001, GSMUA_Achr9G04380_001, GSMUA_Achr9G04390_001, GSMUA_Achr9G04400_001, GSMUA_Achr9G04410_001, GSMUA_Achr9G04490_001, GSMUA_Achr9G04510_001, GSMUA_Achr9G04540_001,
GSMUA_Achr9G04600_001, GSMUA_Achr9G04720_001, GSMUA_Achr9G04780_001, GSMUA_Achr9G04830_001, GSMUA_Achr9G04880_001, GSMUA_Achr9G04950_001, GSMUA_Achr9G05000_001, GSMUA_Achr9G05060_001, GSMUA_Achr9G05090_001, GSMUA_Achr9G05110_001, GSMUA_Achr9G05220_001, GSMUA_Achr9G05470_001, GSMUA_Achr9G05580_001, GSMUA_Achr9G05590_001, GSMUA_Achr9G05620_001, GSMUA_Achr9G05630_001, GSMUA_Achr9G05670_001, GSMUA_Achr9G05680_001, GSMUA_Achr9G05690_001, GSMUA_Achr9G05820_001, GSMUA_Achr9G06110_001, GSMUA_Achr9G06170_001, GSMUA_Achr9G06270_001, GSMUA_Achr9G06300_001, GSMUA_Achr9G06380_001,
GSMUA_Achr9G06400_001, GSMUA_Achr9G06410_001, GSMUA_Achr9G06420_001, GSMUA_Achr9G06520_001, GSMUA_Achr9G06540_001, GSMUA_Achr9G06730_001, GSMUA_Achr9G06760_001, GSMUA_Achr9G06770_001, GSMUA_Achr9G06810_001, GSMUA_Achr9G06870_001, GSMUA_Achr9G06910_001, GSMUA_Achr9G06920_001, GSMUA_Achr9G06950_001, GSMUA_Achr9G06980_001, GSMUA_Achr9G07030_001, GSMUA_Achr9G07120_001, GSMUA_Achr9G07160_001, GSMUA_Achr9G07170_001, GSMUA_Achr9G07200_001, GSMUA_Achr9G07210_001, GSMUA_Achr9G07310_001, GSMUA_Achr9G07320_001, GSMUA_Achr9G07360_001, GSMUA_Achr9G07580_001, GSMUA_Achr9G07620_001,
GSMUA_Achr9G07630_001, GSMUA_Achr9G07870_001, GSMUA_Achr9G07910_001, GSMUA_Achr9G08100_001, GSMUA_Achr9G08110_001, GSMUA_Achr9G08260_001, GSMUA_Achr9G08370_001, GSMUA_Achr9G08430_001, GSMUA_Achr9G08510_001, GSMUA_Achr9G08540_001, GSMUA_Achr9G08590_001, GSMUA_Achr9G08610_001, GSMUA_Achr9G08900_001, GSMUA_Achr9G08930_001, GSMUA_Achr9G09070_001, GSMUA_Achr9G09120_001, GSMUA_Achr9G09170_001, GSMUA_Achr9G09260_001, GSMUA_Achr9G09330_001, GSMUA_Achr9G09420_001, GSMUA_Achr9G09500_001, GSMUA_Achr9G09590_001, GSMUA_Achr9G09610_001, GSMUA_Achr9G09620_001, GSMUA_Achr9G09710_001,
GSMUA_Achr9G09730_001, GSMUA_Achr9G09930_001, GSMUA_Achr9G10010_001, GSMUA_Achr9G10032_001, GSMUA_Achr9G10040_001, GSMUA_Achr9G10330_001, GSMUA_Achr9G10430_001, GSMUA_Achr9G10470_001, GSMUA_Achr9G10480_001, GSMUA_Achr9G10490_001, GSMUA_Achr9G10620_001, GSMUA_Achr9G10630_001, GSMUA_Achr9G10640_001, GSMUA_Achr9G10710_001, GSMUA_Achr9G10770_001, GSMUA_Achr9G10780_001, GSMUA_Achr9G10860_001, GSMUA_Achr9G10880_001, GSMUA_Achr9G10900_001, GSMUA_Achr9G11020_001, GSMUA_Achr9G11090_001, GSMUA_Achr9G11120_001, GSMUA_Achr9G11250_001, GSMUA_Achr9G11310_001, GSMUA_Achr9G11330_001,
GSMUA_Achr9G11510_001, GSMUA_Achr9G11570_001, GSMUA_Achr9G11620_001, GSMUA_Achr9G11650_001, GSMUA_Achr9G11700_001, GSMUA_Achr9G11890_001, GSMUA_Achr9G12030_001, GSMUA_Achr9G12090_001, GSMUA_Achr9G12210_001, GSMUA_Achr9G12240_001, GSMUA_Achr9G12330_001, GSMUA_Achr9G12510_001, GSMUA_Achr9G12540_001, GSMUA_Achr9G12670_001, GSMUA_Achr9G12790_001, GSMUA_Achr9G12930_001, GSMUA_Achr9G12940_001, GSMUA_Achr9G13040_001, GSMUA_Achr9G13150_001, GSMUA_Achr9G13170_001, GSMUA_Achr9G13290_001, GSMUA_Achr9G13360_001, GSMUA_Achr9G13590_001, GSMUA_Achr9G13632_001, GSMUA_Achr9G13640_001,
GSMUA_Achr9G13810_001, GSMUA_Achr9G13850_001, GSMUA_Achr9G13880_001, GSMUA_Achr9G13980_001, GSMUA_Achr9G14000_001, GSMUA_Achr9G14040_001, GSMUA_Achr9G14090_001, GSMUA_Achr9G14310_001, GSMUA_Achr9G14340_001, GSMUA_Achr9G14350_001, GSMUA_Achr9G14360_001, GSMUA_Achr9G14380_001, GSMUA_Achr9G14390_001, GSMUA_Achr9G14410_001, GSMUA_Achr9G14570_001, GSMUA_Achr9G14580_001, GSMUA_Achr9G14860_001, GSMUA_Achr9G14960_001, GSMUA_Achr9G15000_001, GSMUA_Achr9G15100_001, GSMUA_Achr9G15120_001, GSMUA_Achr9G15130_001, GSMUA_Achr9G15210_001, GSMUA_Achr9G15330_001, GSMUA_Achr9G15370_001,
GSMUA_Achr9G15560_001, GSMUA_Achr9G15600_001, GSMUA_Achr9G15740_001, GSMUA_Achr9G15750_001, GSMUA_Achr9G15840_001, GSMUA_Achr9G16000_001, GSMUA_Achr9G16010_001, GSMUA_Achr9G16180_001, GSMUA_Achr9G16370_001, GSMUA_Achr9G16380_001, GSMUA_Achr9G16430_001, GSMUA_Achr9G16500_001, GSMUA_Achr9G16580_001, GSMUA_Achr9G16590_001, GSMUA_Achr9G16650_001, GSMUA_Achr9G16670_001, GSMUA_Achr9G16740_001, GSMUA_Achr9G16770_001, GSMUA_Achr9G16820_001, GSMUA_Achr9G16860_001, GSMUA_Achr9G17100_001, GSMUA_Achr9G17270_001, GSMUA_Achr9G17330_001, GSMUA_Achr9G17400_001, GSMUA_Achr9G17430_001,
GSMUA_Achr9G17440_001, GSMUA_Achr9G17570_001, GSMUA_Achr9G17600_001, GSMUA_Achr9G17610_001, GSMUA_Achr9G17630_001, GSMUA_Achr9G17660_001, GSMUA_Achr9G17710_001, GSMUA_Achr9G17730_001, GSMUA_Achr9G17810_001, GSMUA_Achr9G17820_001, GSMUA_Achr9G17930_001, GSMUA_Achr9G18110_001, GSMUA_Achr9G18250_001, GSMUA_Achr9G18290_001, GSMUA_Achr9G18380_001, GSMUA_Achr9G18580_001, GSMUA_Achr9G18590_001, GSMUA_Achr9G18680_001, GSMUA_Achr9G18770_001, GSMUA_Achr9G18800_001, GSMUA_Achr9G18980_001, GSMUA_Achr9G19050_001, GSMUA_Achr9G19120_001, GSMUA_Achr9G19130_001, GSMUA_Achr9G19190_001,
GSMUA_Achr9G19220_001, GSMUA_Achr9G19300_001, GSMUA_Achr9G19390_001, GSMUA_Achr9G19410_001, GSMUA_Achr9G19420_001, GSMUA_Achr9G19490_001, GSMUA_Achr9G19520_001, GSMUA_Achr9G19550_001, GSMUA_Achr9G19560_001, GSMUA_Achr9G19600_001, GSMUA_Achr9G19630_001, GSMUA_Achr9G19750_001, GSMUA_Achr9G19770_001, GSMUA_Achr9G19780_001, GSMUA_Achr9G19840_001, GSMUA_Achr9G19860_001, GSMUA_Achr9G19990_001, GSMUA_Achr9G20000_001, GSMUA_Achr9G20110_001, GSMUA_Achr9G20180_001, GSMUA_Achr9G20360_001, GSMUA_Achr9G20400_001, GSMUA_Achr9G20410_001, GSMUA_Achr9G20440_001, GSMUA_Achr9G20510_001,
GSMUA_Achr9G20560_001, GSMUA_Achr9G20590_001, GSMUA_Achr9G20600_001, GSMUA_Achr9G20640_001, GSMUA_Achr9G20650_001, GSMUA_Achr9G20670_001, GSMUA_Achr9G20710_001, GSMUA_Achr9G20720_001, GSMUA_Achr9G20740_001, GSMUA_Achr9G20750_001, GSMUA_Achr9G20760_001, GSMUA_Achr9G20810_001, GSMUA_Achr9G20860_001, GSMUA_Achr9G20880_001, GSMUA_Achr9G20900_001, GSMUA_Achr9G20990_001, GSMUA_Achr9G21110_001, GSMUA_Achr9G21130_001, GSMUA_Achr9G21160_001, GSMUA_Achr9G21170_001, GSMUA_Achr9G21290_001, GSMUA_Achr9G21310_001, GSMUA_Achr9G21350_001, GSMUA_Achr9G21660_001, GSMUA_Achr9G21662_001,
GSMUA_Achr9G21710_001, GSMUA_Achr9G21780_001, GSMUA_Achr9G21870_001, GSMUA_Achr9G21940_001, GSMUA_Achr9G21990_001, GSMUA_Achr9G22010_001, GSMUA_Achr9G22220_001, GSMUA_Achr9G22240_001, GSMUA_Achr9G22520_001, GSMUA_Achr9G22610_001, GSMUA_Achr9G22620_001, GSMUA_Achr9G22660_001, GSMUA_Achr9G22680_001, GSMUA_Achr9G22690_001, GSMUA_Achr9G22710_001, GSMUA_Achr9G22720_001, GSMUA_Achr9G22770_001, GSMUA_Achr9G22790_001, GSMUA_Achr9G22810_001, GSMUA_Achr9G22820_001, GSMUA_Achr9G22900_001, GSMUA_Achr9G22940_001, GSMUA_Achr9G23020_001, GSMUA_Achr9G23170_001, GSMUA_Achr9G23230_001,
GSMUA_Achr9G23310_001, GSMUA_Achr9G23340_001, GSMUA_Achr9G23350_001, GSMUA_Achr9G23400_001, GSMUA_Achr9G23520_001, GSMUA_Achr9G23580_001, GSMUA_Achr9G23700_001, GSMUA_Achr9G23720_001, GSMUA_Achr9G23740_001, GSMUA_Achr9G23770_001, GSMUA_Achr9G23810_001, GSMUA_Achr9G23890_001, GSMUA_Achr9G23950_001, GSMUA_Achr9G24050_001, GSMUA_Achr9G24060_001, GSMUA_Achr9G24080_001, GSMUA_Achr9G24150_001, GSMUA_Achr9G24210_001, GSMUA_Achr9G24240_001, GSMUA_Achr9G24250_001, GSMUA_Achr9G24270_001, GSMUA_Achr9G24280_001, GSMUA_Achr9G24310_001, GSMUA_Achr9G24420_001, GSMUA_Achr9G24510_001,
GSMUA_Achr9G24530_001, GSMUA_Achr9G24600_001, GSMUA_Achr9G24610_001, GSMUA_Achr9G24700_001, GSMUA_Achr9G25090_001, GSMUA_Achr9G25220_001, GSMUA_Achr9G25310_001, GSMUA_Achr9G25420_001, GSMUA_Achr9G25430_001, GSMUA_Achr9G25450_001, GSMUA_Achr9G25480_001, GSMUA_Achr9G25490_001, GSMUA_Achr9G25530_001, GSMUA_Achr9G25540_001, GSMUA_Achr9G25560_001, GSMUA_Achr9G25740_001, GSMUA_Achr9G25890_001, GSMUA_Achr9G25950_001, GSMUA_Achr9G26000_001, GSMUA_Achr9G26090_001, GSMUA_Achr9G26200_001, GSMUA_Achr9G26240_001, GSMUA_Achr9G26260_001, GSMUA_Achr9G26320_001, GSMUA_Achr9G26393_001,
GSMUA_Achr9G26540_001, GSMUA_Achr9G26570_001, GSMUA_Achr9G26580_001, GSMUA_Achr9G26590_001, GSMUA_Achr9G26690_001, GSMUA_Achr9G26850_001, GSMUA_Achr9G26930_001, GSMUA_Achr9G26940_001, GSMUA_Achr9G26960_001, GSMUA_Achr9G26970_001, GSMUA_Achr9G27010_001, GSMUA_Achr9G27030_001, GSMUA_Achr9G27040_001, GSMUA_Achr9G27130_001, GSMUA_Achr9G27160_001, GSMUA_Achr9G27210_001, GSMUA_Achr9G27260_001, GSMUA_Achr9G27280_001, GSMUA_Achr9G27300_001, GSMUA_Achr9G27302_001, GSMUA_Achr9G27370_001, GSMUA_Achr9G27430_001, GSMUA_Achr9G27470_001, GSMUA_Achr9G27630_001, GSMUA_Achr9G27640_001,
GSMUA_Achr9G27980_001, GSMUA_Achr9G28140_001, GSMUA_Achr9G28150_001, GSMUA_Achr9G28270_001, GSMUA_Achr9G28280_001, GSMUA_Achr9G28300_001, GSMUA_Achr9G28340_001, GSMUA_Achr9G28400_001, GSMUA_Achr9G28460_001, GSMUA_Achr9G28590_001, GSMUA_Achr9G28700_001, GSMUA_Achr9G28720_001, GSMUA_Achr9G28780_001, GSMUA_Achr9G28800_001, GSMUA_Achr9G28850_001, GSMUA_Achr9G28980_001, GSMUA_Achr9G29080_001, GSMUA_Achr9G29110_001, GSMUA_Achr9G29190_001, GSMUA_Achr9G29270_001, GSMUA_Achr9G29290_001, GSMUA_Achr9G29480_001, GSMUA_Achr9G30010_001, GSMUA_Achr9G30020_001, GSMUA_Achr9G30080_001,
GSMUA_Achr9G30120_001, GSMUA_Achr9G30210_001, GSMUA_Achr9G30230_001, GSMUA_Achr9G30270_001, GSMUA_Achr9G30340_001, GSMUA_Achr9G30370_001, GSMUA_Achr9G30440_001, GSMUA_Achr9G30490_001, GSMUA_Achr9G30500_001, GSMUA_Achr9G30530_001, GSMUA_Achr9G30540_001, GSMUA_Achr9G30560_001, GSMUA_Achr9G30580_001, GSMUA_Achr9G30660_001, GSMUA_Achr9G30770_001, GSMUA_Achr9G30800_001, GSMUA_Achr9G30830_001, GSMUA_Achr9G30900_001, GSMUA_Achr9G30980_001, GSMUA_Achr9G31010_001, GSMUA_AchrUn_randomG00110_001, GSMUA_AchrUn_randomG00120_001, GSMUA_AchrUn_randomG00220_001, GSMUA_AchrUn_randomG00250_001, GSMUA_AchrUn_randomG00380_001,
GSMUA_AchrUn_randomG00440_001, GSMUA_AchrUn_randomG00480_001, GSMUA_AchrUn_randomG00700_001, GSMUA_AchrUn_randomG00740_001, GSMUA_AchrUn_randomG00780_001, GSMUA_AchrUn_randomG00800_001, GSMUA_AchrUn_randomG00850_001, GSMUA_AchrUn_randomG00990_001, GSMUA_AchrUn_randomG01010_001, GSMUA_AchrUn_randomG01050_001, GSMUA_AchrUn_randomG01190_001, GSMUA_AchrUn_randomG01310_001, GSMUA_AchrUn_randomG01320_001, GSMUA_AchrUn_randomG01380_001, GSMUA_AchrUn_randomG01400_001, GSMUA_AchrUn_randomG01470_001, GSMUA_AchrUn_randomG01510_001, GSMUA_AchrUn_randomG01520_001, GSMUA_AchrUn_randomG01720_001, GSMUA_AchrUn_randomG01800_001, GSMUA_AchrUn_randomG01860_001, GSMUA_AchrUn_randomG01870_001, GSMUA_AchrUn_randomG01920_001, GSMUA_AchrUn_randomG02210_001, GSMUA_AchrUn_randomG02460_001,
GSMUA_AchrUn_randomG02570_001, GSMUA_AchrUn_randomG02610_001, GSMUA_AchrUn_randomG02700_001, GSMUA_AchrUn_randomG03010_001, GSMUA_AchrUn_randomG03020_001, GSMUA_AchrUn_randomG03030_001, GSMUA_AchrUn_randomG03440_001, GSMUA_AchrUn_randomG03500_001, GSMUA_AchrUn_randomG03770_001, GSMUA_AchrUn_randomG03810_001, GSMUA_AchrUn_randomG03910_001, GSMUA_AchrUn_randomG04130_001, GSMUA_AchrUn_randomG04160_001, GSMUA_AchrUn_randomG04250_001, GSMUA_AchrUn_randomG04260_001, GSMUA_AchrUn_randomG04290_001, GSMUA_AchrUn_randomG04340_001, GSMUA_AchrUn_randomG04380_001, GSMUA_AchrUn_randomG04410_001, GSMUA_AchrUn_randomG04500_001, GSMUA_AchrUn_randomG04560_001, GSMUA_AchrUn_randomG04600_001, GSMUA_AchrUn_randomG04650_001, GSMUA_AchrUn_randomG04850_001, GSMUA_AchrUn_randomG05000_001,
GSMUA_AchrUn_randomG05060_001, GSMUA_AchrUn_randomG05070_001, GSMUA_AchrUn_randomG05080_001, GSMUA_AchrUn_randomG05090_001, GSMUA_AchrUn_randomG05330_001, GSMUA_AchrUn_randomG05360_001, GSMUA_AchrUn_randomG05390_001, GSMUA_AchrUn_randomG05400_001, GSMUA_AchrUn_randomG05510_001, GSMUA_AchrUn_randomG05680_001, GSMUA_AchrUn_randomG05810_001, GSMUA_AchrUn_randomG05920_001, GSMUA_AchrUn_randomG06080_001, GSMUA_AchrUn_randomG06110_001, GSMUA_AchrUn_randomG06280_001, GSMUA_AchrUn_randomG06300_001, GSMUA_AchrUn_randomG06320_001, GSMUA_AchrUn_randomG06490_001, GSMUA_AchrUn_randomG06770_001, GSMUA_AchrUn_randomG06840_001, GSMUA_AchrUn_randomG06880_001, GSMUA_AchrUn_randomG06910_001, GSMUA_AchrUn_randomG06990_001, GSMUA_AchrUn_randomG07110_001, GSMUA_AchrUn_randomG07260_001,
GSMUA_AchrUn_randomG07470_001, GSMUA_AchrUn_randomG07560_001, GSMUA_AchrUn_randomG07690_001, GSMUA_AchrUn_randomG07700_001, GSMUA_AchrUn_randomG07720_001, GSMUA_AchrUn_randomG07750_001, GSMUA_AchrUn_randomG08070_001, GSMUA_AchrUn_randomG08240_001, GSMUA_AchrUn_randomG08270_001, GSMUA_AchrUn_randomG08350_001, GSMUA_AchrUn_randomG08550_001, GSMUA_AchrUn_randomG08680_001, GSMUA_AchrUn_randomG08690_001, GSMUA_AchrUn_randomG08720_001, GSMUA_AchrUn_randomG08730_001, GSMUA_AchrUn_randomG08750_001, GSMUA_AchrUn_randomG08820_001, GSMUA_AchrUn_randomG08950_001, GSMUA_AchrUn_randomG09170_001, GSMUA_AchrUn_randomG09190_001, GSMUA_AchrUn_randomG09350_001, GSMUA_AchrUn_randomG09420_001, GSMUA_AchrUn_randomG09510_001, GSMUA_AchrUn_randomG09600_001, GSMUA_AchrUn_randomG09780_001,
GSMUA_AchrUn_randomG09820_001, GSMUA_AchrUn_randomG09980_001, GSMUA_AchrUn_randomG09990_001, GSMUA_AchrUn_randomG10210_001, GSMUA_AchrUn_randomG10250_001, GSMUA_AchrUn_randomG10380_001, GSMUA_AchrUn_randomG10440_001, GSMUA_AchrUn_randomG10500_001, GSMUA_AchrUn_randomG10540_001, GSMUA_AchrUn_randomG10670_001, GSMUA_AchrUn_randomG10700_001, GSMUA_AchrUn_randomG10750_001, GSMUA_AchrUn_randomG10780_001, GSMUA_AchrUn_randomG10850_001, GSMUA_AchrUn_randomG10880_001, GSMUA_AchrUn_randomG10900_001, GSMUA_AchrUn_randomG11110_001, GSMUA_AchrUn_randomG11200_001, GSMUA_AchrUn_randomG11230_001, GSMUA_AchrUn_randomG11340_001, GSMUA_AchrUn_randomG11410_001, GSMUA_AchrUn_randomG11440_001, GSMUA_AchrUn_randomG11620_001, GSMUA_AchrUn_randomG11700_001, GSMUA_AchrUn_randomG11710_001,
GSMUA_AchrUn_randomG11720_001, GSMUA_AchrUn_randomG11740_001, GSMUA_AchrUn_randomG11820_001, GSMUA_AchrUn_randomG12030_001, GSMUA_AchrUn_randomG12040_001, GSMUA_AchrUn_randomG12120_001, GSMUA_AchrUn_randomG12190_001, GSMUA_AchrUn_randomG12250_001, GSMUA_AchrUn_randomG12260_001, GSMUA_AchrUn_randomG12310_001, GSMUA_AchrUn_randomG12390_001, GSMUA_AchrUn_randomG12490_001, GSMUA_AchrUn_randomG12540_001, GSMUA_AchrUn_randomG12570_001, GSMUA_AchrUn_randomG12800_001, GSMUA_AchrUn_randomG13090_001, GSMUA_AchrUn_randomG13180_001, GSMUA_AchrUn_randomG13230_001, GSMUA_AchrUn_randomG13240_001, GSMUA_AchrUn_randomG13390_001, GSMUA_AchrUn_randomG13420_001, GSMUA_AchrUn_randomG13500_001, GSMUA_AchrUn_randomG13560_001, GSMUA_AchrUn_randomG13630_001, GSMUA_AchrUn_randomG13690_001,
GSMUA_AchrUn_randomG14000_001, GSMUA_AchrUn_randomG14060_001, GSMUA_AchrUn_randomG14160_001, GSMUA_AchrUn_randomG14470_001, GSMUA_AchrUn_randomG14480_001, GSMUA_AchrUn_randomG14560_001, GSMUA_AchrUn_randomG14640_001, GSMUA_AchrUn_randomG14680_001, GSMUA_AchrUn_randomG14820_001, GSMUA_AchrUn_randomG14850_001, GSMUA_AchrUn_randomG14910_001, GSMUA_AchrUn_randomG14950_001, GSMUA_AchrUn_randomG14960_001, GSMUA_AchrUn_randomG15130_001, GSMUA_AchrUn_randomG15150_001, GSMUA_AchrUn_randomG15390_001, GSMUA_AchrUn_randomG15450_001, GSMUA_AchrUn_randomG15540_001, GSMUA_AchrUn_randomG15610_001, GSMUA_AchrUn_randomG15680_001, GSMUA_AchrUn_randomG15890_001, GSMUA_AchrUn_randomG15900_001, GSMUA_AchrUn_randomG15910_001, GSMUA_AchrUn_randomG15960_001, GSMUA_AchrUn_randomG15980_001,
GSMUA_AchrUn_randomG16220_001, GSMUA_AchrUn_randomG16250_001, GSMUA_AchrUn_randomG16580_001, GSMUA_AchrUn_randomG16720_001, GSMUA_AchrUn_randomG16730_001, GSMUA_AchrUn_randomG16800_001, GSMUA_AchrUn_randomG16870_001, GSMUA_AchrUn_randomG16990_001, GSMUA_AchrUn_randomG17000_001, GSMUA_AchrUn_randomG17030_001, GSMUA_AchrUn_randomG17100_001, GSMUA_AchrUn_randomG17130_001, GSMUA_AchrUn_randomG17140_001, GSMUA_AchrUn_randomG17150_001, GSMUA_AchrUn_randomG17270_001, GSMUA_AchrUn_randomG17340_001, GSMUA_AchrUn_randomG17390_001, GSMUA_AchrUn_randomG17420_001, GSMUA_AchrUn_randomG17430_001, GSMUA_AchrUn_randomG17440_001, GSMUA_AchrUn_randomG17460_001, GSMUA_AchrUn_randomG17600_001, GSMUA_AchrUn_randomG17710_001, GSMUA_AchrUn_randomG17740_001, GSMUA_AchrUn_randomG17800_001,
GSMUA_AchrUn_randomG17920_001, GSMUA_AchrUn_randomG17930_001, GSMUA_AchrUn_randomG17970_001, GSMUA_AchrUn_randomG17980_001, GSMUA_AchrUn_randomG18480_001, GSMUA_AchrUn_randomG18610_001, GSMUA_AchrUn_randomG18630_001, GSMUA_AchrUn_randomG18690_001, GSMUA_AchrUn_randomG18750_001, GSMUA_AchrUn_randomG18800_001, GSMUA_AchrUn_randomG18860_001, GSMUA_AchrUn_randomG19180_001, GSMUA_AchrUn_randomG19210_001, GSMUA_AchrUn_randomG19250_001, GSMUA_AchrUn_randomG19340_001, GSMUA_AchrUn_randomG19380_001, GSMUA_AchrUn_randomG19390_001, GSMUA_AchrUn_randomG19580_001, GSMUA_AchrUn_randomG19630_001, GSMUA_AchrUn_randomG19640_001, GSMUA_AchrUn_randomG19730_001, GSMUA_AchrUn_randomG19740_001, GSMUA_AchrUn_randomG19860_001, GSMUA_AchrUn_randomG19890_001, GSMUA_AchrUn_randomG19900_001,
GSMUA_AchrUn_randomG20000_001, GSMUA_AchrUn_randomG20050_001, GSMUA_AchrUn_randomG20090_001, GSMUA_AchrUn_randomG20160_001, GSMUA_AchrUn_randomG20190_001, GSMUA_AchrUn_randomG20290_001, GSMUA_AchrUn_randomG20390_001, GSMUA_AchrUn_randomG20400_001, GSMUA_AchrUn_randomG20600_001, GSMUA_AchrUn_randomG20620_001, GSMUA_AchrUn_randomG20640_001, GSMUA_AchrUn_randomG20672_001, GSMUA_AchrUn_randomG20680_001, GSMUA_AchrUn_randomG20910_001, GSMUA_AchrUn_randomG20980_001, GSMUA_AchrUn_randomG21070_001, GSMUA_AchrUn_randomG21150_001, GSMUA_AchrUn_randomG21160_001, GSMUA_AchrUn_randomG21240_001, GSMUA_AchrUn_randomG21310_001, GSMUA_AchrUn_randomG21580_001, GSMUA_AchrUn_randomG21650_001, GSMUA_AchrUn_randomG22470_001, GSMUA_AchrUn_randomG22490_001, GSMUA_AchrUn_randomG22590_001,
GSMUA_AchrUn_randomG22600_001, GSMUA_AchrUn_randomG22640_001, GSMUA_AchrUn_randomG22690_001, GSMUA_AchrUn_randomG22730_001, GSMUA_AchrUn_randomG22740_001, GSMUA_AchrUn_randomG22800_001, GSMUA_AchrUn_randomG22820_001, GSMUA_AchrUn_randomG22890_001, GSMUA_AchrUn_randomG22900_001, GSMUA_AchrUn_randomG22940_001, GSMUA_AchrUn_randomG22990_001, GSMUA_AchrUn_randomG23280_001, GSMUA_AchrUn_randomG23360_001, GSMUA_AchrUn_randomG23470_001, GSMUA_AchrUn_randomG23570_001, GSMUA_AchrUn_randomG23750_001, GSMUA_AchrUn_randomG24000_001, GSMUA_AchrUn_randomG24010_001, GSMUA_AchrUn_randomG24540_001, GSMUA_AchrUn_randomG24650_001, GSMUA_AchrUn_randomG24710_001, GSMUA_AchrUn_randomG24850_001, GSMUA_AchrUn_randomG25050_001, GSMUA_AchrUn_randomG25120_001, GSMUA_AchrUn_randomG25140_001,
GSMUA_AchrUn_randomG25200_001, GSMUA_AchrUn_randomG25220_001, GSMUA_AchrUn_randomG25230_001, GSMUA_AchrUn_randomG25530_001, GSMUA_AchrUn_randomG25590_001, GSMUA_AchrUn_randomG25860_001, GSMUA_AchrUn_randomG25880_001, GSMUA_AchrUn_randomG25910_001, GSMUA_AchrUn_randomG26030_001, GSMUA_AchrUn_randomG26290_001, GSMUA_AchrUn_randomG26360_001, GSMUA_AchrUn_randomG26450_001, GSMUA_AchrUn_randomG26720_001, GSMUA_AchrUn_randomG26880_001, GSMUA_AchrUn_randomG26940_001, GSMUA_AchrUn_randomG27080_001, GSMUA_AchrUn_randomG27090_001, GSMUA_AchrUn_randomG27100_001, GSMUA_AchrUn_randomG27270_001, GSMUA_AchrUn_randomG27460_001, GSMUA_AchrUn_randomG27470_001, GSMUA_AchrUn_randomG27590_001, GSMUA_AchrUn_randomG27640_001, GSMUA_AchrUn_randomG27660_001, GSMUA_AchrUn_randomG28050_001,
GSMUA_AchrUn_randomG28480_001, GSMUA_AchrUn_randomG28490_001, GSMUA_AchrUn_randomG28560_001, GSMUA_AchrUn_randomG28670_001, GSMUA_AchrUn_randomG28710_001, GSMUA_AchrUn_randomG28730_001, GSMUA_AchrUn_randomG28810_001, GSMUA_AchrUn_randomG29080_001

Regulon: GSMUA_Achr8G23730_001 targets
